Organism: Brassica napus
Source: MapMan bin assignment (PLAZA 5.0)

Genes assigned to this bin (2):
- A09p29430
- C09p37620

MapMan bin: Cell cycle organisation > DNA replication > telomere replication > telomere integrity maintenance complex > component CTC1
Identifier: 13.2.5.2.3
Parent bin: Cell cycle organisation > DNA replication > telomere replication > telomere integrity maintenance complex
